RNA polymerase - Prescottella equi
KEGG pathway req03020
Organism: Prescottella equi (Prokaryotes > Bacteria > Actinomycetota > Prescottella)
Genes are placed on KEGG's reference pathway by orthology. The organism may not use every step.
Class: Genetic Information Processing > Transcription

[Genes]
- rpoB (REQ_36700): DNA-directed RNA polymerase beta subunit RpoB [K03043; EC 2.7.7.6]
- rpoC (REQ_36690): DNA-directed RNA polymerase beta subunit RpoC [K03046; EC 2.7.7.6]
- rpoA (REQ_35570): DNA-directed RNA polymerase alpha subunit RpoA [K03040; EC 2.7.7.6]
- rpoZ (REQ_21720): DNA-directed RNA polymerase omega subunit RpoZ [K03060; EC 2.7.7.6]
